Organism: Mycolicibacterium austroafricanum. Proteins placed by automatic annotation (unreviewed entries).

Sub-pathway: protein N(6)-(lipoyl)lysine from octanoyl-[acyl-carrier-protein]
Step 1 of 2: lipoyl(octanoyl) transferase (EC 2.3.1.181). Genes: lipB (AELLOGFF_05406, A0A5S9R4D6)
  octanoyl-[ACP] + L-lysyl-[protein] = N(6)-octanoyl-L-lysyl-[protein] + holo-[ACP] + H(+) [RHEA:17665]
Step 2 of 2: lipoyl synthase (EC 2.8.1.8). Genes: lipA_1 (AELLOGFF_03533, A0A5S9PM50), lipA_2 (AELLOGFF_05407, A0A5S9R4U5)
  [[Fe-S] cluster scaffold protein carrying a second [4Fe-4S](2+) cluster] + N(6)-octanoyl-L-lysyl-[protein] + 2 oxidized [2Fe-2S]-[ferredoxin] + 2 S-adenosyl-L-methionine + 4 H(+) = [[Fe-S] cluster scaffold protein] + N(6)-[(R)-dihydrolipoyl]-L-lysyl-[protein] + 4 Fe(3+) + 2 hydrogen sulfide + 2 5'-deoxyadenosine + 2 L-methionine + 2 reduced [2Fe-2S]-[ferredoxin] [RHEA:16585]

Pathway: protein lipoylation via endogenous pathway (protein modification) in Mycolicibacterium austroafricanum.
